Organism: Segniliparus rotundus DSM 44985, genome GCF_000092825.1 (Actinomycetota); 4 of 4 orthologous groups of one pathway present.

- ProB, Glutamate 5-kinase (COG0263; EC 2.7.2.11): SROT_RS08750 (WP_013138664.1, 370 aa)
- ProA, Gamma-glutamyl phosphate reductase (COG0014; EC 1.2.1.41): SROT_RS05030 (WP_041406960.1, 411 aa)
- ProC, Pyrroline-5-carboxylate reductase (COG0345; EC 1.5.1.2): SROT_RS08205 (WP_013138552.1, 274 aa)
- OCDMu, Ornithine cyclodeaminase (COG2423; EC 4.3.1.12): SROT_RS03920 (WP_049773394.1, 314 aa), SROT_RS12210 (WP_013139336.1, 325 aa)

Pathway or system: Proline biosynthesis.
